A KEGG organism pathway
Organism: Flavobacterium agricola (Prokaryotes > Bacteria > Bacteroidota > Flavobacterium)
The steps and any description are KEGG's general ones. This genome's genes are matched to them by orthology.
Only part of this genome's gene assignments is listed here.

## Reactions
3-Oxo-OPC8-CoA => OPC6-CoA. OPC6-CoA + Acetyl-CoA <=> CoA + 3-Oxo-OPC8-CoA (R07891, EC 2.3.1.16). Catalysed by acetyl-CoA acyltransferase: K5I29_03750.
3-Oxo-OPC6-CoA => OPC4-CoA. OPC4-CoA + Acetyl-CoA <=> CoA + 3-Oxo-OPC6-CoA (R07895, EC 2.3.1.16). Catalysed by acetyl-CoA acyltransferase: K5I29_03750.
3-Oxo-OPC4-CoA => (+)-7-Isojasmonic acid CoA. (+)-7-Isojasmonic acid CoA + Acetyl-CoA <=> CoA + 3-Oxo-OPC4-CoA (R07899, EC 2.3.1.16). Catalysed by acetyl-CoA acyltransferase: K5I29_03750.

Name of this pathway: alpha-Linolenic acid metabolism - Flavobacterium agricola
KEGG pathway fag00592
Class: Metabolism > Lipid metabolism
